Organism: Spirodela polyrhiza
Source: MapMan bin assignment (PLAZA 5.0)

Genes assigned to this bin (2):
- Spipo23G0043100
- Spipo3G0031600

MapMan bin: Protein homeostasis > ubiquitin-proteasome system > ubiquitin-fold protein conjugation > Cullin-based ubiquitylation complexes > SKP1-CUL1-FBX (SCF) E3 ubiquitin ligase complexes > F-BOX substrate adaptor activities > substrate adaptor (RAE-like)
Identifier: 19.2.2.8.1.4.4
Parent bin: Protein homeostasis > ubiquitin-proteasome system > ubiquitin-fold protein conjugation > Cullin-based ubiquitylation complexes > SKP1-CUL1-FBX (SCF) E3 ubiquitin ligase complexes > F-BOX substrate adaptor activities
